A KEGG organism pathway
Organism: Phytohabitans flavus (Prokaryotes > Bacteria > Actinomycetota > Phytohabitans)
Genes are placed on KEGG's reference pathway by orthology. The organism may not use every step.

Reaction sequence 1 (genes listed for only part of it)
Step 1: Acetyl-CoA <=> Malonyl-CoA. ATP + Acetyl-CoA + HCO3- <=> ADP + Orthophosphate + Malonyl-CoA (R00742, EC 6.4.1.2). Catalysed by acetyl-CoA carboxylase, biotin carboxylase subunit: Pflav_069700; acetyl-CoA carboxylase biotin carboxyl carrier protein: Pflav_080600; acetyl-CoA/propionyl-CoA/long-chain acyl-CoA carboxylase, biotin carboxylase, biotin carboxyl carrier protein: Pflav_063670; acetyl-CoA/propionyl-CoA carboxylase carboxyl transferase subunit: Pflav_054690, accD6_2 (Pflav_057170), accD6_1 (Pflav_007820).
Step 2: Malonyl-CoA => Malonyl-[acyl-carrier protein]. Malonyl-CoA + Acyl-carrier protein <=> CoA + Malonyl-[acyl-carrier protein] (R01626, EC 2.3.1.39). Catalysed by [acyl-carrier-protein] S-malonyltransferase: Pflav_054650, Pflav_056960.
Step 3: From the substrate of step 1: Acetyl-CoA => Acetyl-[acyl-carrier protein]. Reaction R01624. No gene is listed for this step.
Step 4: Acetyl-[acyl-carrier protein] + Malonyl-[acyl-carrier protein] => Acetoacetyl-[acp]. Acetyl-[acyl-carrier protein] + Malonyl-[acyl-carrier protein] <=> Acetoacetyl-[acp] + CO2 + Acyl-carrier protein (R04355, EC 2.3.1.179). Catalysed by 3-oxoacyl-[acyl-carrier-protein] synthase II: fabF (Pflav_054680), Pflav_056610, Pflav_056620, Pflav_056890, Pflav_007560, Pflav_008100, Pflav_008170, Pflav_008210, Pflav_008260, Pflav_013330.
  Alternative to steps 3-4: Acetyl-CoA + Malonyl-[acyl-carrier protein] => Acetoacetyl-[acp]. Acetyl-CoA + Malonyl-[acyl-carrier protein] <=> Acetoacetyl-[acp] + CoA + CO2 (R10707, EC 2.3.1.180). Catalysed by 3-oxoacyl-[acyl-carrier-protein] synthase III: fabH4 (Pflav_054660), Pflav_007490.

Further reactions
  Acetoacetyl-[acp] <=> (3R)-3-Hydroxybutanoyl-[acyl-carrier protein]. (3R)-3-Hydroxybutanoyl-[acyl-carrier protein] + NADP+ <=> Acetoacetyl-[acp] + NADPH + H+ (R04533, EC 1.1.1.100). Catalysed by 3-oxoacyl-[acyl-carrier protein] reductase: Pflav_049420, Pflav_027610, fabG_3 (Pflav_030140), fabG_5 (Pflav_032970), Pflav_034550, Pflav_040900, yjdA (Pflav_040920), Pflav_041030, Pflav_041140, Pflav_043860, fabG_9 (Pflav_046910), Pflav_065060, Pflav_069540, fabG_11 (Pflav_071490), fabG_12 (Pflav_081760).
  Butyryl-[acp] + Malonyl-[acyl-carrier protein] => 3-Oxohexanoyl-[acp]. Butyryl-[acp] + Malonyl-[acyl-carrier protein] <=> 3-Oxohexanoyl-[acp] + CO2 + Acyl-carrier protein (R04952, EC 2.3.1.179). Catalysed by 3-oxoacyl-[acyl-carrier-protein] synthase II: fabF, Pflav_056610, Pflav_056620, Pflav_056890, Pflav_007560, Pflav_008100, Pflav_008170, Pflav_008210, Pflav_008260, Pflav_013330.
  3-Oxohexanoyl-[acp] <=> (3R)-3-Hydroxyhexanoyl-[acyl-carrier protein]. (3R)-3-Hydroxyhexanoyl-[acyl-carrier protein] + NADP+ <=> 3-Oxohexanoyl-[acp] + NADPH + H+ (R04953, EC 1.1.1.100). Catalysed by 3-oxoacyl-[acyl-carrier protein] reductase: Pflav_049420, Pflav_027610, fabG_3, fabG_5, Pflav_034550, Pflav_040900, yjdA, Pflav_041030, Pflav_041140, Pflav_043860, fabG_9, Pflav_065060, Pflav_069540, fabG_11, fabG_12.
  Hexanoyl-[acp] + Malonyl-[acyl-carrier protein] => 3-Oxooctanoyl-[acp]. Hexanoyl-[acp] + Malonyl-[acyl-carrier protein] <=> 3-Oxooctanoyl-[acp] + CO2 + Acyl-carrier protein (R04957, EC 2.3.1.179). Catalysed by 3-oxoacyl-[acyl-carrier-protein] synthase II: fabF, Pflav_056610, Pflav_056620, Pflav_056890, Pflav_007560, Pflav_008100, Pflav_008170, Pflav_008210, Pflav_008260, Pflav_013330.
  3-Oxooctanoyl-[acp] <=> (3R)-3-Hydroxyoctanoyl-[acyl-carrier protein]. (3R)-3-Hydroxyoctanoyl-[acyl-carrier protein] + NADP+ <=> 3-Oxooctanoyl-[acp] + NADPH + H+ (R04536, EC 1.1.1.100). Catalysed by 3-oxoacyl-[acyl-carrier protein] reductase: Pflav_049420, Pflav_027610, fabG_3, fabG_5, Pflav_034550, Pflav_040900, yjdA, Pflav_041030, Pflav_041140, Pflav_043860, fabG_9, Pflav_065060, Pflav_069540, fabG_11, fabG_12.
  Octanoyl-[acp] + Malonyl-[acyl-carrier protein] => 3-Oxodecanoyl-[acp]. Octanoyl-[acp] + Malonyl-[acyl-carrier protein] <=> 3-Oxodecanoyl-[acp] + CO2 + Acyl-carrier protein (R04960, EC 2.3.1.179). Catalysed by 3-oxoacyl-[acyl-carrier-protein] synthase II: fabF, Pflav_056610, Pflav_056620, Pflav_056890, Pflav_007560, Pflav_008100, Pflav_008170, Pflav_008210, Pflav_008260, Pflav_013330.
  3-Oxodecanoyl-[acp] <=> (3R)-3-Hydroxydecanoyl-[acyl-carrier protein]. (3R)-3-Hydroxydecanoyl-[acyl-carrier protein] + NADP+ <=> 3-Oxodecanoyl-[acp] + NADPH (R04534, EC 1.1.1.100). Catalysed by 3-oxoacyl-[acyl-carrier protein] reductase: Pflav_049420, Pflav_027610, fabG_3, fabG_5, Pflav_034550, Pflav_040900, yjdA, Pflav_041030, Pflav_041140, Pflav_043860, fabG_9, Pflav_065060, Pflav_069540, fabG_11, fabG_12.
  Decanoyl-[acp] + Malonyl-[acyl-carrier protein] => 3-Oxododecanoyl-[acp]. Decanoyl-[acp] + Malonyl-[acyl-carrier protein] <=> 3-Oxododecanoyl-[acp] + CO2 + Acyl-carrier protein (R04963, EC 2.3.1.179). Catalysed by 3-oxoacyl-[acyl-carrier-protein] synthase II: fabF, Pflav_056610, Pflav_056620, Pflav_056890, Pflav_007560, Pflav_008100, Pflav_008170, Pflav_008210, Pflav_008260, Pflav_013330.
  3-Oxododecanoyl-[acp] <=> (3R)-3-Hydroxydodecanoyl-[acyl-carrier protein]. (3R)-3-Hydroxydodecanoyl-[acyl-carrier protein] + NADP+ <=> 3-Oxododecanoyl-[acp] + NADPH + H+ (R04964, EC 1.1.1.100). Catalysed by 3-oxoacyl-[acyl-carrier protein] reductase: Pflav_049420, Pflav_027610, fabG_3, fabG_5, Pflav_034550, Pflav_040900, yjdA, Pflav_041030, Pflav_041140, Pflav_043860, fabG_9, Pflav_065060, Pflav_069540, fabG_11, fabG_12.
  Dodecanoyl-[acyl-carrier protein] + Malonyl-[acyl-carrier protein] => 3-Oxotetradecanoyl-[acp]. Dodecanoyl-[acyl-carrier protein] + Malonyl-[acyl-carrier protein] <=> 3-Oxotetradecanoyl-[acp] + CO2 + Acyl-carrier protein (R04726, EC 2.3.1.179). Catalysed by 3-oxoacyl-[acyl-carrier-protein] synthase II: fabF, Pflav_056610, Pflav_056620, Pflav_056890, Pflav_007560, Pflav_008100, Pflav_008170, Pflav_008210, Pflav_008260, Pflav_013330.
  3-Oxotetradecanoyl-[acp] <=> (3R)-3-Hydroxytetradecanoyl-[acyl-carrier protein]. (3R)-3-Hydroxytetradecanoyl-[acyl-carrier protein] + NADP+ <=> 3-Oxotetradecanoyl-[acp] + NADPH + H+ (R04566, EC 1.1.1.100). Catalysed by 3-oxoacyl-[acyl-carrier protein] reductase: Pflav_049420, Pflav_027610, fabG_3, fabG_5, Pflav_034550, Pflav_040900, yjdA, Pflav_041030, Pflav_041140, Pflav_043860, fabG_9, Pflav_065060, Pflav_069540, fabG_11, fabG_12.
  Tetradecanoyl-[acp] + Malonyl-[acyl-carrier protein] => 3-Oxohexadecanoyl-[acp]. Tetradecanoyl-[acp] + Malonyl-[acyl-carrier protein] <=> 3-Oxohexadecanoyl-[acp] + CO2 + Acyl-carrier protein (R04968, EC 2.3.1.179). Catalysed by 3-oxoacyl-[acyl-carrier-protein] synthase II: fabF, Pflav_056610, Pflav_056620, Pflav_056890, Pflav_007560, Pflav_008100, Pflav_008170, Pflav_008210, Pflav_008260, Pflav_013330.
  3-Oxohexadecanoyl-[acp] <=> (3R)-3-Hydroxypalmitoyl-[acyl-carrier protein]. (3R)-3-Hydroxypalmitoyl-[acyl-carrier protein] + NADP+ <=> 3-Oxohexadecanoyl-[acp] + NADPH + H+ (R04543, EC 1.1.1.100). Catalysed by 3-oxoacyl-[acyl-carrier protein] reductase: Pflav_049420, Pflav_027610, fabG_3, fabG_5, Pflav_034550, Pflav_040900, yjdA, Pflav_041030, Pflav_041140, Pflav_043860, fabG_9, Pflav_065060, Pflav_069540, fabG_11, fabG_12.
  Hexadecanoic acid => Palmitoyl-CoA. ATP + Hexadecanoic acid + CoA <=> AMP + Palmitoyl-CoA + Diphosphate (R01280, EC 6.2.1.3). Catalysed by long-chain-fatty-acid---CoA ligase: fadD_1 (Pflav_053100), Pflav_003450, fadD_2 (Pflav_065550).
  Acyl-[acyl-carrier protein] + Malonyl-[acyl-carrier protein] => 3-Oxoacyl-[acyl-carrier protein]. Acyl-[acyl-carrier protein] + Malonyl-[acyl-carrier protein] <=> 3-Oxoacyl-[acyl-carrier protein] + CO2 + Acyl-carrier protein (R02768, EC 2.3.1.179). Catalysed by 3-oxoacyl-[acyl-carrier-protein] synthase II: fabF, Pflav_056610, Pflav_056620, Pflav_056890, Pflav_007560, Pflav_008100, Pflav_008170, Pflav_008210, Pflav_008260, Pflav_013330.
  3-Oxoacyl-[acyl-carrier protein] <=> (3R)-3-Hydroxyacyl-[acyl-carrier protein]. (3R)-3-Hydroxyacyl-[acyl-carrier protein] + NADP+ <=> 3-Oxoacyl-[acyl-carrier protein] + NADPH + H+ (R02767, EC 1.1.1.100). Catalysed by 3-oxoacyl-[acyl-carrier protein] reductase: Pflav_049420, Pflav_027610, fabG_3, fabG_5, Pflav_034550, Pflav_040900, yjdA, Pflav_041030, Pflav_041140, Pflav_043860, fabG_9, Pflav_065060, Pflav_069540, fabG_11, fabG_12.
  Hexadecanoyl-[acp] + Malonyl-[acyl-carrier protein] => 3-Oxostearoyl-[acp]. Hexadecanoyl-[acp] + Malonyl-[acyl-carrier protein] <=> 3-Oxostearoyl-[acp] + Acyl-carrier protein + CO2 (R07762, EC 2.3.1.179). Catalysed by 3-oxoacyl-[acyl-carrier-protein] synthase II: fabF, Pflav_056610, Pflav_056620, Pflav_056890, Pflav_007560, Pflav_008100, Pflav_008170, Pflav_008210, Pflav_008260, Pflav_013330.
  3-Oxostearoyl-[acp] <=> (3R)-3-Hydroxyoctadecanoyl-[acyl-carrier protein]. 3-Oxostearoyl-[acp] + NADPH + H+ <=> (3R)-3-Hydroxyoctadecanoyl-[acyl-carrier protein] + NADP+ (R07763, EC 1.1.1.100). Catalysed by 3-oxoacyl-[acyl-carrier protein] reductase: Pflav_049420, Pflav_027610, fabG_3, fabG_5, Pflav_034550, Pflav_040900, yjdA, Pflav_041030, Pflav_041140, Pflav_043860, fabG_9, Pflav_065060, Pflav_069540, fabG_11, fabG_12.
  Long-chain fatty acid => Long-chain acyl-CoA. ATP + Long-chain fatty acid + CoA <=> AMP + Diphosphate + Long-chain acyl-CoA (R00390, EC 6.2.1.3). Catalysed by long-chain-fatty-acid---CoA ligase: fadD_1, Pflav_003450, fadD_2.

Other genes on the map
  acpP (Pflav_054670): acyl carrier protein [K02078]
  Pflav_056630: hypothetical protein [K02078]
  Pflav_007550: hypothetical protein [K02078]
  Pflav_007630: hypothetical protein [K02078]
  Pflav_032950: hypothetical protein [K02078]

Compounds on the reference map, across all species
Acetyl-CoA; Malonyl-CoA; Palmitoyl-CoA; Acyl-[acyl-carrier protein]; Acyl-carrier protein; Hexadecanoic acid; Malonate; Long-chain fatty acid; 3-Oxoacyl-[acyl-carrier protein]; trans-2,3-Dehydroacyl-[acyl-carrier protein]; (9Z)-Octadecenoic acid; Oleoyl-[acyl-carrier protein]; Malonyl-[acyl-carrier protein]; (3R)-3-Hydroxyacyl-[acyl-carrier protein]; Octadecanoic acid; Decanoic acid; Dodecanoic acid; Long-chain acyl-CoA; Acetyl-[acyl-carrier protein]; Octadecanoyl-[acyl-carrier protein]; cis-Dec-3-enoyl-[acp]; But-2-enoyl-[acyl-carrier protein]; (3R)-3-Hydroxybutanoyl-[acyl-carrier protein]; (3R)-3-Hydroxydecanoyl-[acyl-carrier protein]; (3R)-3-Hydroxyoctanoyl-[acyl-carrier protein]; (3R)-3-Hydroxypalmitoyl-[acyl-carrier protein]; (3R)-3-Hydroxytetradecanoyl-[acyl-carrier protein]; Dodecanoyl-[acyl-carrier protein]; Acetoacetyl-[acp]; Butyryl-[acp]; 3-Oxohexanoyl-[acp]; (3R)-3-Hydroxyhexanoyl-[acyl-carrier protein]; trans-Hex-2-enoyl-[acp]; Hexanoyl-[acp]; 3-Oxooctanoyl-[acp]; trans-Oct-2-enoyl-[acp]; Octanoyl-[acp]; 3-Oxodecanoyl-[acp]; trans-Dec-2-enoyl-[acp]; Decanoyl-[acp]; 3-Oxododecanoyl-[acp]; (3R)-3-Hydroxydodecanoyl-[acyl-carrier protein]; trans-Dodec-2-enoyl-[acp]; 3-Oxotetradecanoyl-[acp]; trans-Tetradec-2-enoyl-[acp]; Tetradecanoyl-[acp]; 3-Oxohexadecanoyl-[acp]; trans-Hexadec-2-enoyl-[acp]; Hexadecanoyl-[acp]; Octanoic acid; Tetradecanoic acid; (9Z)-Hexadecenoic acid; 3-Oxostearoyl-[acp]; (3R)-3-Hydroxyoctadecanoyl-[acyl-carrier protein]; (2E)-Octadecenoyl-[acp]; Hexadecenoyl-[acyl-carrier protein]; Long-chain acyl-[acyl-carrier protein]; n-7 Unsaturated acyl-[acyl-carrier protein]

Name of this pathway: Fatty acid biosynthesis - Phytohabitans flavus
KEGG pathway pfla00061
Class: Metabolism > Lipid metabolism

Modules complete in this genome
  beta-Oxidation, acyl-CoA synthesis (M00086)
  Fatty acid biosynthesis, initiation (M00082)

Related pathways
  Citrate cycle (TCA cycle); Fatty acid degradation; Mycolic acid biosynthesis; beta-Alanine metabolism; Glycerolipid metabolism; Glycerophospholipid metabolism; Pyruvate metabolism; Lipoic acid metabolism
